Phosphatidylcholine biosynthesis in Drosophila erecta

Class: Phospholipid metabolism. Proteins placed by automatic annotation (unreviewed entries).

Other members. Genes: Dere\GG14797 (Dere_GG14797, B3NBC2), Dere\GG14798 (Dere_GG14798, B3NBC3)
